Proline degradation in Breznakiella homolactica RmG30

Genome GCF_016616095.2 (Spirochaetota); 1 of 2 orthologous groups present.

- AdhE, Succinate-semialdehyde dehydrogenase (COG1012; EC 1.2.1.16): JFL75_RS17195 (WP_215627904.1, 510 aa)
Not found in this genome: PutA (COG0506)
